Glycine, serine and threonine metabolism - Glutamicibacter arilaitensis
KEGG pathway aai00260
Organism: Glutamicibacter arilaitensis (Prokaryotes > Bacteria > Actinomycetota > Glutamicibacter)
Projected from a reference pathway through KEGG orthologs, so not all of it need apply to this organism.
Class: Metabolism > Amino acid metabolism

Serine is derived from 3-phospho-D-glycerate, an intermediate of glycolysis, and glycine is derived from serine. Threonine is an essential amino acid, which animals cannot synthesize. In bacteria and plants, threonine is derived from aspartate.

[Threonine biosynthesis, aspartate => homoserine => threonine (module M00018, complete in this genome)]
1) L-Aspartate => 4-Phospho-L-aspartate. ATP + L-Aspartate <=> ADP + 4-Phospho-L-aspartate (R00480, EC 2.7.2.4). Catalysed by aspartate kinase: ask (AARI_03120).
2) 4-Phospho-L-aspartate => L-Aspartate 4-semialdehyde. L-Aspartate 4-semialdehyde + Orthophosphate + NADP+ <=> 4-Phospho-L-aspartate + NADPH + H+ (R02291, EC 1.2.1.11). Catalysed by aspartate-semialdehyde dehydrogenase: asd (AARI_23880).
3) L-Aspartate 4-semialdehyde <=> L-Homoserine. L-Homoserine + NAD+ <=> L-Aspartate 4-semialdehyde + NADH + H+ (R01773, EC 1.1.1.3). Catalysed by homoserine dehydrogenase: thrA (AARI_12590). Alternatively: L-Homoserine + NADP+ <=> L-Aspartate 4-semialdehyde + NADPH + H+ (R01775, EC 1.1.1.3). Catalysed by homoserine dehydrogenase: thrA.
4) L-Homoserine => O-Phospho-L-homoserine. ATP + L-Homoserine <=> ADP + O-Phospho-L-homoserine (R01771, EC 2.7.1.39). Catalysed by homoserine kinase: thrB (AARI_12610).
5) O-Phospho-L-homoserine => L-Threonine. O-Phospho-L-homoserine + H2O <=> L-Threonine + Orthophosphate (R01466, EC 4.2.3.1). Catalysed by threonine synthase: thrC (AARI_12600).

[Betaine biosynthesis, choline => betaine (module M00555, complete in this genome)]
1) Choline => Betaine aldehyde. Choline + Oxygen <=> Betaine aldehyde + Hydrogen peroxide (R01022, EC 1.1.3.17). Catalysed by choline oxidase: codA (AARI_07270).
2) Betaine aldehyde => Betaine. Betaine aldehyde + NAD+ + H2O <=> Betaine + NADH + 2 H+ (R02565, EC 1.2.1.8). Catalysed by betaine-aldehyde dehydrogenase: betB (AARI_07260), AARI_26100. Alternatively: Betaine aldehyde + NADP+ + H2O <=> Betaine + NADPH + 2 H+ (R02566, EC 1.2.1.8). Catalysed by betaine-aldehyde dehydrogenase: betB, AARI_26100. Alternatively: Betaine aldehyde + Oxygen + H2O <=> Betaine + Hydrogen peroxide (R08211, EC 1.1.3.17). Catalysed by choline oxidase: codA.

[Serine biosynthesis, glycerate-3P => serine (module M00020, complete in this genome)]
1) 3-Phospho-D-glycerate <=> 3-Phosphonooxypyruvate. 3-Phospho-D-glycerate + NAD+ <=> 3-Phosphonooxypyruvate + NADH + H+ (R01513, EC 1.1.1.95). Catalysed by D-3-phosphoglycerate dehydrogenase / 2-oxoglutarate reductase: serA (AARI_14060).
2) 3-Phosphonooxypyruvate <=> O-Phospho-L-serine. O-Phospho-L-serine + 2-Oxoglutarate <=> 3-Phosphonooxypyruvate + L-Glutamate (R04173, EC 2.6.1.52). Catalysed by phosphoserine aminotransferase: serC (AARI_05600).
3) O-Phospho-L-serine => L-Serine. O-Phospho-L-serine + H2O <=> L-Serine + Orthophosphate (R00582, EC 3.1.3.3). Catalysed by phosphoserine phosphatase: serB (AARI_15970).

[Glycine cleavage system (module M00621, complete in this genome)]
1) Glycine + Lipoylprotein <=> [Protein]-S8-aminomethyldihydrolipoyllysine + CO2 (R03425, EC 1.4.4.2). Catalysed by glycine cleavage system P protein (glycine dehydrogenase): gcvP (AARI_26220).
2) [Protein]-S8-aminomethyldihydrolipoyllysine + Tetrahydrofolate <=> Dihydrolipoylprotein + 5,10-Methylenetetrahydrofolate + Ammonia (R04125, EC 2.1.2.10). Catalysed by glycine cleavage system T protein (aminomethyltransferase): gcvT (AARI_26210).
3) Dihydrolipoylprotein => Lipoylprotein. Dihydrolipoylprotein + NAD+ <=> Lipoylprotein + NADH + H+ (R03815, EC 1.8.1.4). Catalysed by dihydrolipoyl dehydrogenase: lpdA (AARI_20270).
4) From the substrate of step 2: Glycine + Tetrahydrofolate => Ammonia + 5,10-Methylenetetrahydrofolate. Glycine + Tetrahydrofolate + NAD+ <=> 5,10-Methylenetetrahydrofolate + Ammonia + CO2 + NADH + H+ (R01221, EC 1.4.1.27). Catalysed by glycine cleavage system P protein (glycine dehydrogenase): gcvP; dihydrolipoyl dehydrogenase: lpdA; glycine cleavage system T protein (aminomethyltransferase): gcvT; glycine cleavage system H protein: gcvH (AARI_26200).

[Betaine degradation, bacteria, betaine => pyruvate (module M00975, partly present)]
1) Betaine => N,N-Dimethylglycine. Reaction R13016. No gene is listed for this step.
2) N,N-Dimethylglycine => Sarcosine. Reaction R01564 or R01565 or R13028. No gene is listed for this step.
3) Sarcosine => Glycine. Sarcosine + H2O + Oxygen <=> Glycine + Formaldehyde + Hydrogen peroxide (R00610, EC 1.5.3.1). Catalysed by sarcosine oxidase: AARI_30680; sarcosine oxidase, subunit alpha: soxA (AARI_27180); sarcosine oxidase, subunit beta: soxB (AARI_27200); sarcosine oxidase, subunit delta: soxD (AARI_27190); sarcosine oxidase, subunit gamma: soxG (AARI_27170). Alternatively: Sarcosine + Tetrahydrofolate + Oxygen <=> Glycine + 5,10-Methylenetetrahydrofolate + Hydrogen peroxide (R12967, EC 1.5.3.24). Catalysed by sarcosine oxidase, subunit alpha: soxA; sarcosine oxidase, subunit beta: soxB; sarcosine oxidase, subunit delta: soxD; sarcosine oxidase, subunit gamma: soxG.
4) Glycine <=> L-Serine. 5,10-Methylenetetrahydrofolate + Glycine + H2O <=> Tetrahydrofolate + L-Serine (R00945, EC 2.1.2.1). Catalysed by glycine hydroxymethyltransferase: glyA (AARI_26190), glyA (AARI_27210).
5) L-Serine => Pyruvate. L-Serine <=> Pyruvate + Ammonia (R00220, EC 4.3.1.17, 4.3.1.19). Catalysed by L-serine dehydratase: sdaA (AARI_26180); threonine dehydratase: ilvA (AARI_07480).

[Further reactions]
* L-Serine + L-Homocysteine => L-Cystathionine. L-Serine + L-Homocysteine <=> L-Cystathionine + H2O (R01290, EC 4.2.1.22). Catalysed by cystathionine beta-synthase: AARI_24020.
* L-Threonine <=> Glycine. L-Threonine <=> Glycine + Acetaldehyde (R00751, EC 4.1.2.48). Catalysed by threonine aldolase: AARI_19820.
* Glycine => Glyoxylate. Glycine + H2O + Oxygen <=> Glyoxylate + Ammonia + Hydrogen peroxide (R00366, EC 1.4.3.3). Catalysed by D-amino-acid oxidase: dao (AARI_18930).
* Glycine <=> L-2-Amino-3-oxobutanoic acid. Acetyl-CoA + Glycine <=> CoA + L-2-Amino-3-oxobutanoic acid (R00371, EC 2.3.1.29). Catalysed by glycine C-acetyltransferase: kbl (AARI_09040).
* Aminoacetone => Methylglyoxal. Aminoacetone + H2O + Oxygen <=> Methylglyoxal + Ammonia + Hydrogen peroxide (R02529, EC 1.4.3.21). Catalysed by primary-amine oxidase: AARI_26060.
* Glycine <=> Glyoxylate. Glycine + 2-Oxoglutarate <=> Glyoxylate + L-Glutamate (R00372, EC 2.6.1.44). Catalysed by alanine-glyoxylate transaminase / serine-glyoxylate transaminase / serine-pyruvate transaminase: AARI_10400.
* Creatine => Sarcosine. Creatine + H2O <=> Sarcosine + Urea (R01566, EC 3.5.3.3). Catalysed by creatinase: AARI_27250.
* Glycine <=> L-Allothreonine. L-Allothreonine <=> Glycine + Acetaldehyde (R06171, EC 4.1.2.48). Catalysed by threonine aldolase: AARI_19820.
* L-Threonine => 2-Oxobutanoate. L-Threonine <=> 2-Oxobutanoate + Ammonia (R00996, EC 4.3.1.19). Catalysed by threonine dehydratase: ilvA.
* L-Threonine => L-2-Amino-3-oxobutanoic acid. L-Threonine + NAD+ <=> L-2-Amino-3-oxobutanoic acid + NADH + H+ (R01465, EC 1.1.1.103). Catalysed by threonine 3-dehydrogenase: tdh (AARI_09030).
* L-Serine <=> Hydroxypyruvate. L-Serine + Pyruvate <=> Hydroxypyruvate + L-Alanine (R00585, EC 2.6.1.51). Catalysed by alanine-glyoxylate transaminase / serine-glyoxylate transaminase / serine-pyruvate transaminase: AARI_10400.
* L-Serine <=> Glycine. L-Serine + Glyoxylate <=> Hydroxypyruvate + Glycine (R00588, EC 2.6.1.45). Catalysed by alanine-glyoxylate transaminase / serine-glyoxylate transaminase / serine-pyruvate transaminase: AARI_10400.
* L-Serine => L-Cysteine. L-Serine + Hydrogen sulfide <=> L-Cysteine + H2O (R00891, EC 4.2.1.22). Catalysed by cystathionine beta-synthase: AARI_24020.
* L-Serine => L-Tryptophan. L-Serine + Indoleglycerol phosphate <=> L-Tryptophan + D-Glyceraldehyde 3-phosphate + H2O (R02722, EC 4.2.1.20). Catalysed by tryptophan synthase alpha chain: trpA (AARI_19450); tryptophan synthase beta chain: trpB (AARI_19460).
* D-Glycerate => 2-Phospho-D-glycerate. D-Glycerate + ATP <=> 2-Phospho-D-glycerate + ADP (R08572, EC 2.7.1.165). Catalysed by glycerate 2-kinase: glxK (AARI_33030).
* 2-Phospho-D-glycerate <=> 3-Phospho-D-glycerate (R01518, EC 5.4.2.11). Catalysed by 2,3-bisphosphoglycerate-dependent phosphoglycerate mutase: gpmA (AARI_05230).

[Compounds on the reference map, across all species]
CO2; Ammonia; Pyruvate; Glycine; Glyoxylate; L-Aspartate; L-Serine; L-Tryptophan; L-Cysteine; Tetrahydrofolate; 2-Oxobutanoate; Choline; 5,10-Methylenetetrahydrofolate; Hydroxypyruvate; L-Threonine; 3-Phospho-D-glycerate; Sarcosine; D-Glycerate; L-Homoserine; Creatine; 5-Aminolevulinate; L-Aspartate 4-semialdehyde; Methylglyoxal; Betaine aldehyde; Guanidinoacetate; 2-Phospho-D-glycerate; Betaine; D-Serine; 1,3-Diaminopropane; O-Phospho-L-serine; N,N-Dimethylglycine; O-Phospho-L-homoserine; [Protein]-S8-aminomethyldihydrolipoyllysine; Aminoacetone; Lipoylprotein; L-Cystathionine; Phosphatidylserine; Dihydrolipoylprotein; 4-Phospho-L-aspartate; (R)-1-Aminopropan-2-ol; 3-Phosphonooxypyruvate; L-2,4-Diaminobutanoate; L-2-Amino-3-oxobutanoic acid; L-Allothreonine; Ectoine; N(gamma)-Acetyldiaminobutyrate; 5-Hydroxyectoine; N(alpha)-Acetyl-L-2,4-diaminobutyrate

[Modules complete in this genome]
* Serine biosynthesis, glycerate-3P => serine (M00020)
* Threonine biosynthesis, aspartate => homoserine => threonine (M00018)
* Betaine biosynthesis, choline => betaine (M00555)
* Glycine cleavage system (M00621)

[Related pathways]
* Glycolysis / Gluconeogenesis; Citrate cycle (TCA cycle); Purine metabolism; Alanine, aspartate and glutamate metabolism; Cysteine and methionine metabolism; Valine, leucine and isoleucine biosynthesis; Lysine biosynthesis; Arginine and proline metabolism; Cyanoamino acid metabolism; D-Amino acid metabolism; Glycerophospholipid metabolism; Pyruvate metabolism; Glyoxylate and dicarboxylate metabolism; Propanoate metabolism; Methane metabolism; Porphyrin metabolism; Sulfur metabolism
